# Valine, leucine and isoleucine degradation - Agromyces intestinalis
KEGG pathway ail00280
Organism: Agromyces intestinalis (Prokaryotes > Bacteria > Actinomycetota > Agromyces)
Derived from the reference map by orthology, which does not show that the pathway is active here.
Only part of this genome's gene assignments is listed here.
Class: Metabolism > Amino acid metabolism

Reactions
- [Dihydrolipoyllysine-residue (2-methylpropanoyl)transferase] S-(3-methylbutanoyl)dihydrolipoyllysine => 3-Methylbutanoyl-CoA + Enzyme N6-(dihydrolipoyl)lysine. 3-Methylbutanoyl-CoA + Enzyme N6-(dihydrolipoyl)lysine <=> CoA + [Dihydrolipoyllysine-residue (2-methylpropanoyl)transferase] S-(3-methylbutanoyl)dihydrolipoyllysine (R04097, EC 2.3.1.168). Catalysed by 2-oxoisovalerate dehydrogenase E2 component (dihydrolipoyl transacylase): FLP10_02020, FLP10_09205.
- Enzyme N6-(dihydrolipoyl)lysine => Enzyme N6-(lipoyl)lysine. Enzyme N6-(dihydrolipoyl)lysine + NAD+ <=> Enzyme N6-(lipoyl)lysine + NADH + H+ (R07618, EC 1.8.1.4). Catalysed by dihydrolipoyl dehydrogenase: lpdA (FLP10_00380), lpdA (FLP10_10320).
- 3-Methylcrotonyl-CoA => 3-Methylglutaconyl-CoA. ATP + 3-Methylcrotonyl-CoA + HCO3- <=> ADP + Orthophosphate + 3-Methylglutaconyl-CoA (R04138, EC 6.4.1.4). Catalysed by 3-methylcrotonyl-CoA carboxylase beta subunit: FLP10_02005.
- Propanoyl-CoA => (S)-Methylmalonyl-CoA. ATP + Propanoyl-CoA + HCO3- <=> ADP + Orthophosphate + (S)-Methylmalonyl-CoA (R01859, EC 6.4.1.3). Catalysed by propionyl-CoA carboxylase beta subunit: FLP10_03430.
- [Dihydrolipoyllysine-residue (2-methylpropanoyl)transferase] S-(2-methylbutanoyl)dihydrolipoyllysine => (S)-2-Methylbutanoyl-CoA + Enzyme N6-(dihydrolipoyl)lysine. (S)-2-Methylbutanoyl-CoA + Enzyme N6-(dihydrolipoyl)lysine <=> CoA + [Dihydrolipoyllysine-residue (2-methylpropanoyl)transferase] S-(2-methylbutanoyl)dihydrolipoyllysine (R03174, EC 2.3.1.168). Catalysed by 2-oxoisovalerate dehydrogenase E2 component (dihydrolipoyl transacylase): FLP10_02020, FLP10_09205.
- 2-Methylacetoacetyl-CoA => Propanoyl-CoA + Acetyl-CoA. Propanoyl-CoA + Acetyl-CoA <=> CoA + 2-Methylacetoacetyl-CoA (R00927, EC 2.3.1.16). Catalysed by acetyl-CoA acyltransferase: FLP10_03750.
- Acetyl-CoA <=> Acetoacetyl-CoA. 2 Acetyl-CoA <=> CoA + Acetoacetyl-CoA (R00238, EC 2.3.1.16). Catalysed by acetyl-CoA acyltransferase: FLP10_03750.
- [Dihydrolipoyllysine-residue (2-methylpropanoyl)transferase] S-(2-methylpropanoyl)dihydrolipoyllysine => 2-Methylpropanoyl-CoA + Enzyme N6-(dihydrolipoyl)lysine. 2-Methylpropanoyl-CoA + Enzyme N6-(dihydrolipoyl)lysine <=> CoA + [Dihydrolipoyllysine-residue (2-methylpropanoyl)transferase] S-(2-methylpropanoyl)dihydrolipoyllysine (R02662, EC 2.3.1.168). Catalysed by 2-oxoisovalerate dehydrogenase E2 component (dihydrolipoyl transacylase): FLP10_02020, FLP10_09205.
- L-3-Aminoisobutanoate <=> (S)-Methylmalonate semialdehyde. L-3-Aminoisobutanoate + 2-Oxoglutarate <=> (S)-Methylmalonate semialdehyde + L-Glutamate (R04188, EC 2.6.1.22). Catalysed by 4-aminobutyrate aminotransferase / (S)-3-amino-2-methylpropionate transaminase / 5-aminovalerate transaminase: gabT (FLP10_02510), gabT (FLP10_06205).
